Pathway: Sulfur metabolism - Nitrosospira multiformis
KEGG pathway nmu00920
Organism: Nitrosospira multiformis (Prokaryotes > Bacteria > Betaproteobacteria > Nitrosospira)
Genes are placed on KEGG's reference pathway by orthology. The organism may not use every step.
Class: Metabolism > Energy metabolism

Cysteine biosynthesis, serine => cysteine (module M00021, complete in this genome)
1) L-Serine => O-Acetyl-L-serine. L-Serine + Acetyl-CoA <=> O-Acetyl-L-serine + CoA (R00586, EC 2.3.1.30). Catalysed by serine O-acetyltransferase: Nmul_A2073.
2) O-Acetyl-L-serine + Hydrogen sulfide => L-Cysteine. O-Acetyl-L-serine + Hydrogen sulfide <=> L-Cysteine + Acetate (R00897, EC 2.5.1.47). Catalysed by cysteine synthase: Nmul_A2072.

Assimilatory sulfate reduction, sulfate => H2S (module M00176, partly present)
1) Sulfate <=> Adenylyl sulfate. ATP + Sulfate <=> Diphosphate + Adenylyl sulfate (R00529, EC 2.7.7.4). Catalysed by sulfate adenylyltransferase subunit 1: Nmul_A1149; sulfate adenylyltransferase subunit 2: Nmul_A1148.
2) Adenylyl sulfate => 3'-Phosphoadenylyl sulfate. ATP + Adenylyl sulfate <=> ADP + 3'-Phosphoadenylyl sulfate (R00509, EC 2.7.1.25). Catalysed by adenylylsulfate kinase: Nmul_A0299.
3) 3'-Phosphoadenylyl sulfate => Sulfite. Thioredoxin + 3'-Phosphoadenylyl sulfate <=> Thioredoxin disulfide + Sulfite + Adenosine 3',5'-bisphosphate (R02021, EC 1.8.4.8). Catalysed by phosphoadenosine phosphosulfate reductase: Nmul_A1147.
4) Sulfite <=> Hydrogen sulfide. Reaction R00858 or R00859. No gene is listed for this step.

Further reactions
O-Succinyl-L-homoserine + Hydrogen sulfide => Succinate + L-Homocysteine. O-Succinyl-L-homoserine + Hydrogen sulfide <=> L-Homocysteine + Succinate (R01288, EC 2.5.1.-). Catalysed by O-succinylhomoserine sulfhydrylase: Nmul_A1905.
Hydrogen sulfide => Polysulfide. n Hydrogen sulfide + n Quinone <=> Polysulfide + n Hydroquinone (R10152, EC 1.8.5.4). Catalysed by sulfide:quinone oxidoreductase: Nmul_A1682.
L-Homoserine => O-Succinyl-L-homoserine. Succinyl-CoA + L-Homoserine <=> CoA + O-Succinyl-L-homoserine (R01777, EC 2.3.1.46). Catalysed by homoserine O-acetyltransferase/O-succinyltransferase: Nmul_A0221.

Other genes on the map
Nmul_A0507: Thiosulphate-binding protein [K23163]
Nmul_A1192: Thiosulphate-binding protein [K23163]
Nmul_A2032: Thiosulphate-binding protein [K23163]
Nmul_A0505: sulfate ABC transporter, permease protein CysT [K02046]
Nmul_A0504: sulfate ABC transporter, permease protein CysW [K02047]
Nmul_A0503: Sulphate transport system permease protein 1 [K02045; EC 7.3.2.3]

Modules complete in this genome
Cysteine biosynthesis, serine => cysteine (M00021)
